One subsystem of EMBL GEMs Shewanella piezotolerans WP3, a genome-scale metabolic model of Shewanella piezotolerans WP3: 38 reactions and 33 genes.
The model file names no subsystems; reactions are grouped by the subsystem or pathway that their identifiers have in BiGG, VMH, KEGG or MetaCyc, so a group may be only a fragment of its pathway.

- ATP [cytosol] + H2O [cytosol] + KDO(2)-lipid IV(A) [periplasm] => ADP [cytosol] + H+ [cytosol] + Phosphate [cytosol] + KDO(2)-lipid IV(A) [extracellular space]. KDO(2)-lipid IV A transport via ABC system (periplasm to extracellular), encoded by WP_020910877.1 and WP_020910878.1 and WP_020910879.1 and WP_020914209.1 and WP_020914210.1.
- D-Arabinose 5-phosphate + H2O + Phosphoenolpyruvate => 3-Deoxy-D-manno-octulosonate 8-phosphate + Phosphate in the cytosol. 3-deoxy -D-manno-octulosonic -acid 8-phosphate synthase (EC 2.5.1.55), encoded by WP_020911317.1.
- H2O + 3-Deoxy-D-manno-octulosonate 8-phosphate => 3-Deoxy-D-manno-2-octulosonate + Phosphate in the cytosol. 3-deoxy-manno-octulosonate-8-phosphatase (EC 3.1.3.45), encoded by WP_020910880.1.
- CTP + 3-Deoxy-D-manno-2-octulosonate => CMP-3-deoxy-D-manno-octulosonate + Diphosphate in the cytosol. 3-deoxy-manno-octulosonate cytidylyltransferase (EC 2.7.7.38), encoded by WP_020912792.1.
- CMP-3-deoxy-D-manno-octulosonate + 2,3,2'3'-Tetrakis(beta-hydroxymyristoyl)-D-glucosaminyl-1,6-beta-D-glucosamine 1,4'-bisphosphate => CMP + H+ + KDO-lipid IV(A) in the cytosol. 3-deoxy-D-manno-octulosonic acid transferase (EC 2.4.99.12), encoded by WP_020915006.1.
- CMP-3-deoxy-D-manno-octulosonate + KDO-lipid IV(A) => CMP + H+ + KDO(2)-lipid IV(A) in the cytosol. 3-deoxy-D-manno-octulosonic acid transferase (EC 2.4.99.13), encoded by WP_020915006.1.
- Dodecanoyl-ACP (n-C12:0ACP) + KDO(2)-lipid IV(A) => Acyl carrier protein + KDO(2)-lipid IV(A) with laurate in the cytosol. Endotoxin Synthesis (lauroyl transferase) (EC 2.3.1.241), encoded by WP_020911024.1.
- (R)-3-Hydroxytetradecanoyl-[acyl-carrier protein] + UDP-N-acetyl-D-glucosamine <=> Acyl carrier protein + UDP-3-O-(3-hydroxytetradecanoyl)-N-acetylglucosamine in the cytosol. UDP-N-acetylglucosamine acyltransferase (EC 2.3.1.129), encoded by WP_020913550.1 or (WP_011496723.1 and WP_020913550.1).
- H2O + UDP-3-O-(3-hydroxytetradecanoyl)-N-acetylglucosamine => Acetate + UDP-3-O-(3-hydroxytetradecanoyl)-D-glucosamine in the cytosol. UDP-3-O-acetylglucosamine deacetylase (EC 3.5.1.108), encoded by WP_020912346.1.
- (R)-3-Hydroxytetradecanoyl-[acyl-carrier protein] + UDP-3-O-(3-hydroxytetradecanoyl)-D-glucosamine => Acyl carrier protein + H+ + UDP-2,3-bis(3-hydroxytetradecanoyl)glucosamine in the cytosol. UDP-3-O-(3-hydroxymyristoyl)glucosamine acyltransferase (EC 2.3.1.191), encoded by WP_020913552.1.
- 2,3-Bis(3-hydroxytetradecanoyl)-beta-D-glucosaminyl 1-phosphate + UDP-2,3-bis(3-hydroxytetradecanoyl)glucosamine => H+ + Lipid A Disaccharide + UDP in the cytosol. Lipid A disaccaride synthase (EC 2.4.1.182), encoded by WP_044555986.1.
- ATP + Lipid A Disaccharide => ADP + H+ + 2,3,2'3'-Tetrakis(beta-hydroxymyristoyl)-D-glucosaminyl-1,6-beta-D-glucosamine 1,4'-bisphosphate in the cytosol. Tetraacyldisaccharide 4'kinase (EC 2.7.1.130), encoded by WP_020912384.1.
- H2O + UDP-2,3-bis(3-hydroxytetradecanoyl)glucosamine => 2 H+ + 2,3-Bis(3-hydroxytetradecanoyl)-beta-D-glucosaminyl 1-phosphate + UMP in the cytosol. UDP-sugar hydrolase (EC 3.6.1.54), encoded by WP_020911427.1 or WP_020912925.1 or WP_020913320.1.
- KDO(2)-lipid IV(A) with laurate + Myristoyl-ACP (n-C14:0ACP) => Acyl carrier protein + KDO(2)-lipid (A) in the cytosol. Endotoxin Synthesis (myristoyl transferase) (EC 2.3.1.243), encoded by WP_020913084.1.
- ADP-L-glycero-D-manno-heptose + KDO(2)-lipid (A) => ADP + H+ + Heptosyl-kdo2-lipidA in the cytosol. Heptosyltransferase I (LPS core synthesis) (EC 2.4), no gene assigned.
- ADP-L-glycero-D-manno-heptose + Heptosyl-kdo2-lipidA => ADP + H+ + Heptosyl-heptosyl-kdo2-lipidA in the cytosol. Heptosyltransferase II (LPS core synthesis) (EC 2), encoded by WP_044556197.1.
- Heptosyl-heptosyl-kdo2-lipidA + UDPglucose => H+ + UDP + Glucosyl-heptosyl-heptosyl-kdo2-lipidA in the cytosol. Glucosyltransferase (LPS core synthesis) (glucosyl-(1->4Hep1)-heptosyl-(1->3)-heptosyl-(1->5)-kdo2-lipidA), no gene assigned.
- ADP-L-glycero-D-manno-heptose + Glucosyl-heptosyl-heptosyl-kdo2-lipidA => ADP + H+ + Heptosyl-glucosyl-heptosyl-heptosyl-kdo2-lipidA in the cytosol. Heptosyltransferase (LPS core synthesis) (heptosyl-(1->3Hep2)-glucosyl-(1->4Hep1)-heptosyl-(1->3)-heptosyl-(1->5)-kdo2-lipidA), no gene assigned.
- ATP [cytosol] + H2O [cytosol] + Heptosyl-glucosyl-heptosyl-heptosyl-kdo2-lipidA [cytosol] => ADP [cytosol] + H+ [cytosol] + Phosphate [cytosol] + Heptosyl-glucosyl-heptosyl-heptosyl-kdo2-lipidA [periplasm]. Geobacter metallireucens modelified lipid A transport via ABC system (periplasm), encoded by WP_020913984.1.
- Undecaprenyl phosphate-4-amino-4-deoxy-L-arabinose + Heptosyl-glucosyl-heptosyl-heptosyl-kdo2-lipidA => Undecaprenyl phosphate + 4-Amino-4-deoxy-L-arabinose modified core oligosaccharide lipid A (G. metallireducens, variant 1) in the periplasm. 4-amino-4-deoxy-L-arabinotransferase (LPS lipid A modification, periplasmic face of membrane)), encoded by WP_020910860.1.
- ATP [cytosol] + H2O [cytosol] + 4-Amino-4-deoxy-L-arabinose modified core oligosaccharide lipid A (G. metallireducens, variant 1) [periplasm] => ADP [cytosol] + H+ [cytosol] + Phosphate [cytosol] + 4-Amino-4-deoxy-L-arabinose modified core oligosaccharide lipid A (G. metallireducens, variant 1) [extracellular space]. G. metallireducens core lipid A transport via ABC system (periplasm to extracellular), no gene assigned.
- Undecaprenyl phosphate [periplasm] => Undecaprenyl phosphate [cytosol]. Undecaprenyl phosphate transport (cytoplasm to periplasm), no gene assigned.
- ATP [cytosol] + H2O [cytosol] + KDO(2)-lipid (A) [cytosol] => ADP [cytosol] + H+ [cytosol] + Phosphate [cytosol] + KDO(2)-lipid (A) [periplasm]. Lipid A transport via ABC system (periplasm), encoded by WP_020912383.1 or WP_020913984.1.
- ATP [cytosol] + H2O [cytosol] + KDO(2)-lipid (A) [periplasm] => ADP [cytosol] + H+ [cytosol] + Phosphate [cytosol] + KDO(2)-lipid (A) [extracellular space]. Lipid A transport via ABC system (periplasm to extracellular), encoded by WP_020910877.1 and WP_020910878.1 and WP_020910879.1 and WP_020914209.1 and WP_020914210.1.
- KDO(2)-lipid (A) + Phosphatidylethanolamine (dihexadec-9enoyl, n-C16:1) => 1,2-Diacyl-sn-glycerol (dihexadec-9-enoyl, n-C16:1) + Phosphoethanolamine KDO(2)-lipid (A) in the periplasm. Phosphoethanolamine transferase (c-C16:1), encoded by WP_020910566.1.
- ATP [cytosol] + H2O [cytosol] + Phosphoethanolamine KDO(2)-lipid (A) [periplasm] => ADP [cytosol] + H+ [cytosol] + Phosphate [cytosol] + Phosphoethanolamine KDO(2)-lipid (A) [extracellular space]. Phosphoethanolamine lipid A transport via ABC system (periplasm to extracellular), encoded by WP_020910877.1 and WP_020910878.1 and WP_020910879.1 and WP_020914209.1 and WP_020914210.1.
- Cis-hexadec-9-enoyl-[acyl-carrier protein] (n-C16:1) + KDO(2)-lipid IV(A) => Acyl carrier protein + KDO(2)-lipid IV(A) with palmitoleoyl in the cytosol. Endotoxin Synthesis (palmitoleoyl ACP), encoded by WP_020911024.1.
- KDO(2)-lipid IV(A) with palmitoleoyl + Myristoyl-ACP (n-C14:0ACP) => Acyl carrier protein + Cold adapted KDO(2)-lipid (A) in the cytosol. Endotoxin Synthesis (myristoyl transferase), encoded by WP_020913084.1.
- ATP [cytosol] + H2O [cytosol] + Cold adapted KDO(2)-lipid (A) [cytosol] => ADP [cytosol] + H+ [cytosol] + Phosphate [cytosol] + Cold adapted KDO(2)-lipid (A) [periplasm]. Lipid (cold) A transport via ABC system (periplasm), encoded by WP_020912383.1.
- ATP [cytosol] + H2O [cytosol] + Cold adapted KDO(2)-lipid (A) [periplasm] => ADP [cytosol] + H+ [cytosol] + Phosphate [cytosol] + Cold adapted KDO(2)-lipid (A) [extracellular space]. Cold lipid A transport via ABC system (periplasm to extracellular), encoded by WP_020910877.1 and WP_020910878.1 and WP_020910879.1 and WP_020914209.1 and WP_020914210.1.
- Sedoheptulose 7-phosphate => D-Glycero-D-manno-heptose 7-phosphate in the cytosol. Sedoheptulose 7-phosphate isomerase (EC 5.3.1.28), encoded by WP_020912196.1 or WP_020912492.1.
- ATP + D-Glycero-D-manno-heptose 7-phosphate => ADP + D-Glycero-D-manno-heptose 1,7-bisphosphate + H+ in the cytosol. D-glycero-D-manno-heptose 7-phosphate kinase, encoded by WP_020911762.1 or WP_020914996.1.
- D-Glycero-D-manno-heptose 1,7-bisphosphate + H2O => D-Glycero-D-manno-heptose 1-phosphate + Phosphate in the cytosol. D-glycero-D-manno-heptose 1,7-bisphosphate phosphatase, encoded by WP_020912120.1.
- ATP + D-Glycero-D-manno-heptose 1-phosphate + H+ => ADP-D-glycero-D-manno-heptose + Diphosphate in the cytosol. D-glycero-D-manno-hepose 1-phosphate adenyltransferase (EC 2.7.7.70), encoded by WP_020911762.1 or WP_020914996.1.
- ADP-D-glycero-D-manno-heptose => ADP-L-glycero-D-manno-heptose in the cytosol. ADP-D-glycero-D-manno-heptose epimerase (EC 5.1.3.20), encoded by WP_020914998.1.
- Nicotinamide adenine dinucleotide + UDP-D-glucuronate => CO2 + Nicotinamide adenine dinucleotide - reduced + UDP-4-keto-pyranose in the cytosol. UDP-glucuronate C-4'' decarboxylase (EC 1.1.1.305), no gene assigned.
- L-Glutamate + UDP-4-keto-pyranose <=> 2-Oxoglutarate + Uridine 5''-diphospho-{beta}-4-deoxy-4-amino-L-arabinose in the cytosol. UDP-4''-ketopentose:UDP-4-amino-4-deoxy-L-arabinose aminotransferase (EC 2.6.1.87), encoded by WP_020911746.1 or WP_020912790.1.
- Undecaprenyl phosphate-4-amino-4-deoxy-L-arabinose [cytosol] => Undecaprenyl phosphate-4-amino-4-deoxy-L-arabinose [periplasm]. Transport (cytoplasm to periplasm), no gene assigned.

Subsystem: Lipopolysaccharide Biosynthesis / Recycling